# Polyamine metabolism > polyamine degradation

Organism: Gossypium hirsutum
Source: MapMan bin assignment (PLAZA 5.0)

Polyamine metabolism > polyamine degradation > copper-containing amine oxidase (CuAO) (8):
- Gohir.A03G012101
- Gohir.A09G215100
- Gohir.A08G173400
- Gohir.A02G031500
- Gohir.D09G217600
- Gohir.D03G157766
- Gohir.D08G192100
- Gohir.D02G038200

Polyamine metabolism > polyamine degradation > FAD-dependent polyamine oxidase activities (12):
- Gohir.A08G055400
- Gohir.D08G163900
- Gohir.D08G064700
- Gohir.A12G092200
- Gohir.D07G011175
- Gohir.D08G048200
- Gohir.A08G037950
- Gohir.D12G092000
- Gohir.A05G029900
- Gohir.A08G143000
- Gohir.A07G011100
- Gohir.D05G031300

Identifier: 8.5
Parent bin: Polyamine metabolism
Child terms with annotated genes: Polyamine metabolism > polyamine degradation > copper-containing amine oxidase (CuAO) (8); Polyamine metabolism > polyamine degradation > FAD-dependent polyamine oxidase activities (12)
